Pathway: Mismatch repair - Lycium barbarum (goji berry)
KEGG pathway lbb03430
Organism: Lycium barbarum (goji berry) (Eukaryotes > Plants > Eudicots > Nightshade family)
Derived from the reference map by orthology, which does not show that the pathway is active here.
Class: Genetic Information Processing > Replication and repair

## Genes
* 132621406: uncharacterized protein LOC132621406 [K07456]
* 132603545: single-stranded DNA-binding protein, mitochondrial [K03111]
* 132608935: DNA mismatch repair protein PMS1 isoform X1 [K10858]
* 132613667: DNA mismatch repair protein MLH1 [K08734]
* 132603453: DNA mismatch repair protein MSH7 isoform X1 [K08737]
* 132644944: DNA mismatch repair protein MSH6 [K08737]
* 132600055: DNA mismatch repair protein MSH2 [K08735]
* 132631881: DNA mismatch repair protein MSH3 isoform X1 [K08736]
* 132621723: DNA mismatch repair protein MLH3 isoform X1 [K08739]
* 132602933: replication factor C subunit 1 [K10754]
* 132634954: replication factor C subunit 2 isoform X1 [K10755]
* 132627142: replication factor C subunit 2 [K10755]
* 132599904: replication factor C subunit 3-like [K10756]
* 132619087: uncharacterized protein LOC132619087 [K10756]
* 132624658: uncharacterized protein LOC132624658 [K10756]
* 132641487: replication factor C subunit 3 [K10756]
* 132607618: replication factor C subunit 3 isoform X1 [K10756]
* 132605998: proliferating cell nuclear antigen [K04802]
* 132633238: exonuclease 1 isoform X1 [K10746; EC 3.1.-.-]
* 132623942: exonuclease 1 isoform X1 [K10746; EC 3.1.-.-]
* 132632855: replication protein A 70 kDa DNA-binding subunit B [K07466]
* 132635419: replication protein A 70 kDa DNA-binding subunit A-like [K07466]
* 132640859: replication protein A 70 kDa DNA-binding subunit A [K07466]
* 132603418: replication protein A 32 kDa subunit A-like isoform X1 [K10739]
* 132607236: replication protein A 32 kDa subunit B isoform X1 [K10739]
* 132629824: replication protein A 14 kDa subunit B-like isoform X1 [K10740]
* 132607304: replication protein A 14 kDa subunit B-like [K10740]
* 132607300: DNA polymerase delta catalytic subunit isoform X1 [K02327; EC 2.7.7.7]
* 132635803: DNA polymerase delta small subunit [K02328]
* 132629155: uncharacterized protein LOC132629155 isoform X1 [K03504]
* 132610808: uncharacterized protein LOC132610808 [K03505]
* 132639142: uncharacterized protein LOC132639142 [K03505]
* 132640293: uncharacterized protein LOC132640293 [K03505]
* 132600477: DNA ligase 1-like [K10747; EC 6.5.1.1, 6.5.1.6, 6.5.1.7]
